Organism: Mus musculus (translated from human by orthology)
Evidence: text mining, prediction, high-throughput screens or automatic expansion of pathway diagrams; not curated as such by hand

Text-mined or predicted regulation:
- Transcription factors without a cited paper, each regulates transcription of [this gene product]: Cebpa, Ctcf, Gata2, Hnf4a, Mitf, Stat1 [PAZAR, DoRothEA confidence D]; Sox13 [ReMap, DoRothEA confidence D]; Tcf4 [ENCODE-proximal]

Target: Ccdc38
Identifier: Q8CDN8
Protein name: Coiled-coil domain-containing protein 38